Polypeptide chain elongation in Taibaiella chishuiensis

Class: Protein biosynthesis. Proteins placed by automatic annotation (unreviewed entries).

Other members. Genes: efp (B0I18_11556, A0A2P8CT84)
